Target: Nxf5
Organism: Rattus norvegicus (translated from human by orthology)
Evidence: text mining, prediction, high-throughput screens or automatic expansion of pathway diagrams; not curated as such by hand
Identifier: D3ZGV3

Text-mined or predicted regulation:
- Transcription factors without a cited paper, each regulates transcription of Nxf5: A0A8I5ZMQ8, Foxa1 [PAZAR, DoRothEA confidence D]